Aminosugar metabolism in Lactobacillus salivarius HO66 ATCC 11741
Subsystem of AGORA2 Lactobacillus salivarius HO66 ATCC 11741, a genome-scale metabolic model of Lactobacillus salivarius HO66 ATCC 11741, version 2.01. It holds 14 reactions and 17 genes.
Reactions are grouped by the subsystem they have in other AGORA2 strains.

reaction | equation | compartment | EC | gene rule | PMID
N-Acetylneuraminate lyase | N-acetylneuraminate -> N-acetyl-D-mannosamine + Pyruvate | cytoplasm | 4.1.3.3 | 525364.3.peg.311 | -
N-Acetyl-D-Mannosamine Kinase | N-acetyl-D-mannosamine + ATP -> N-acetyl-D-mannosamine 6-phosphate(2-) + ADP + proton | cytoplasm | 2.7.1.60 | 525364.3.peg.312 | -
N-acetylmannosamine 6-phosphate epimerase | N-acetyl-D-mannosamine 6-phosphate(2-) <-> N-acetyl-D-glucosamine 6-phosphate(2-) | cytoplasm | 5.1.3.9 | 525364.3.peg.310 | -
N-Acetylglucosamine-6-Phosphate Deacetylase | N-acetyl-D-glucosamine 6-phosphate(2-) + Water -> Acetate + D-Glucosamine 6-phosphate | cytoplasm | 3.5.1.25 | 525364.3.peg.1583 | -
Glucosamine-6-Phosphate Deaminase | D-Glucosamine 6-phosphate + Water -> D-Fructose 6-phosphate + Ammonium | cytoplasm | 3.5.99.6 | 525364.3.peg.1584 | -
Glutamine-Fructose-6-Phosphate Transaminase | D-Fructose 6-phosphate + L-glutamine -> D-Glucosamine 6-phosphate + L-glutamate | cytoplasm | 2.6.1.16 | 525364.3.1412.peg | -
UDP-N-acetyl-D-glucosamine 2-epimerase (Hydrolysis) | Water + UDP-N-acetyl-alpha-D-glucosamine(2-) <-> N-acetyl-D-mannosamine + proton + UDP | cytoplasm | 3.2.1.183, 5.1.3.14, 5.1.3.7 | 525364.3.peg.1835 | -
Hexosaminidase | N,N-diacetylchitobiose + Water <-> 2 N-acetyl-D-glucosamine | cytoplasm | 3.2.1.52 | 525364.3.peg.1471 and 525364.3.peg.1472 | -
UDP-N-Acetylglucosamine Diphosphorylase | N-Acetyl-D-glucosamine 1-phosphate + proton + UTP -> Diphosphate + UDP-N-acetyl-alpha-D-glucosamine(2-) | cytoplasm | 2.7.7.23 | 525364.3.419_5_4.peg | -
UDP-N-acetylglucosamine 2-epimerase | UDP-N-acetyl-alpha-D-glucosamine(2-) <-> UDP-N-acetyl-D-mannosamine | cytoplasm | 5.1.3.14 | 525364.3.peg.1835 | -
beta-1,4-N-acetylmannosaminyltransferase | UDP-N-acetyl-D-mannosamine + Undecaprenyl diphospho N-acetyl-glucosamine <-> N-Acetyl-beta-D-mannosaminyl-1,4-N-acetyl-D- glucosaminyldiphosphoundecaprenol + proton + UDP | cytoplasm | 2.4.1.187 | 525364.3.peg.1197 | -
UDP-N-Acetylglucosamine 4-Epimerase | UDP-N-acetyl-alpha-D-glucosamine(2-) <-> UDP-N-acetyl-D-galactosamine(2-) | cytoplasm | 5.1.3.7 | 525364.3.peg.1540 or 525364.3.peg.347 or 525364.3.peg.922 | -
UDP-N-acetylglucosamine 1-carboxyvinyltransferase (EC 2.5.1.7) | Phosphoenolpyruvate + UDP-N-acetyl-alpha-D-glucosamine(2-) <-> hydrogenphosphate + UDP-N-acetyl-3-O-(1-carboxyvinyl)-D-glucosamine | cytoplasm | 2.5.1.7 | 525364.3.peg.393 or 525364.3.peg.640 | -
UDPgalactopyranose mutase | UDP-D-galactose(2-) -> UDP-D-galacto-1,4-furanose | cytoplasm | 5.4.99.9 | 525364.3.peg.1499 | -

Genes: 525364.3.peg.311, 525364.3.peg.1583, 525364.3.peg.1471, 525364.3.peg.1472, 525364.3.peg.310, 525364.3.peg.312, 525364.3.peg.1584, 525364.3.1412.peg, 525364.3.peg.1197, 525364.3.peg.1835, 525364.3.peg.1540, 525364.3.peg.347, 525364.3.peg.922, 525364.3.peg.393, 525364.3.peg.640, 525364.3.419_5_4.peg, 525364.3.peg.1499